A KEGG organism pathway
Organism: Nanorana parkeri (Xizang Plateau frog) (Eukaryotes > Animals > Amphibians > Anura)
Derived from the reference map by orthology, which does not show that the pathway is active here.

Reaction sequence 1
Step 1: 3-Phospho-D-glycerate <=> 3-Phosphonooxypyruvate. 3-Phospho-D-glycerate + NAD+ <=> 3-Phosphonooxypyruvate + NADH + H+ (R01513, EC 1.1.1.95). Catalysed by D-3-phosphoglycerate dehydrogenase / 2-oxoglutarate reductase: PHGDH (108801696).
Step 2: 3-Phosphonooxypyruvate <=> O-Phospho-L-serine. O-Phospho-L-serine + 2-Oxoglutarate <=> 3-Phosphonooxypyruvate + L-Glutamate (R04173, EC 2.6.1.52). Catalysed by phosphoserine aminotransferase: PSAT1 (108800719).
Step 3: O-Phospho-L-serine => L-Serine. O-Phospho-L-serine + H2O <=> L-Serine + Orthophosphate (R00582, EC 3.1.3.3). Catalysed by phosphoserine phosphatase: PSPH (108799189).

Reaction sequence 2
Step 1: Choline => Betaine aldehyde. Choline + Acceptor <=> Betaine aldehyde + Reduced acceptor (R01025, EC 1.1.99.1). Catalysed by choline dehydrogenase: CHDH (108786051).
Step 2: Betaine aldehyde => Betaine. Betaine aldehyde + NAD+ + H2O <=> Betaine + NADH + 2 H+ (R02565, EC 1.2.1.8). Catalysed by aldehyde dehydrogenase family 7 member A1: ALDH7A1 (108799792). Alternatively: Betaine aldehyde + NADP+ + H2O <=> Betaine + NADPH + 2 H+ (R02566, EC 1.2.1.8). Catalysed by aldehyde dehydrogenase family 7 member A1: ALDH7A1.

Reaction sequence 3
Step 1: Glycine + Lipoylprotein <=> [Protein]-S8-aminomethyldihydrolipoyllysine + CO2 (R03425, EC 1.4.4.2). Catalysed by glycine cleavage system P protein (glycine dehydrogenase): GLDC (108793105).
Step 2: [Protein]-S8-aminomethyldihydrolipoyllysine + Tetrahydrofolate <=> Dihydrolipoylprotein + 5,10-Methylenetetrahydrofolate + Ammonia (R04125, EC 2.1.2.10). Catalysed by glycine cleavage system T protein (aminomethyltransferase): AMT (108803243).
Step 3: Dihydrolipoylprotein => Lipoylprotein. Dihydrolipoylprotein + NAD+ <=> Lipoylprotein + NADH + H+ (R03815, EC 1.8.1.4). Catalysed by dihydrolipoyl dehydrogenase: 108803439.
Step 4: From the substrate of step 2: Glycine + Tetrahydrofolate => Ammonia + 5,10-Methylenetetrahydrofolate. Glycine + Tetrahydrofolate + NAD+ <=> 5,10-Methylenetetrahydrofolate + Ammonia + CO2 + NADH + H+ (R01221, EC 1.4.1.27). Catalysed by glycine cleavage system P protein (glycine dehydrogenase): GLDC; dihydrolipoyl dehydrogenase: 108803439; glycine cleavage system T protein (aminomethyltransferase): AMT; glycine cleavage system H protein: GCSH (108786157).

Reaction sequence 4
Step 1: Betaine => N,N-Dimethylglycine. Betaine + L-Homocysteine <=> N,N-Dimethylglycine + L-Methionine (R02821, EC 2.1.1.5). Catalysed by betaine-homocysteine S-methyltransferase: 108799975.
Step 2: N,N-Dimethylglycine => Sarcosine. N,N-Dimethylglycine + Tetrahydrofolate + Electron-transferring flavoprotein <=> Sarcosine + 5,10-Methylenetetrahydrofolate + Reduced electron-transferring flavoprotein (R01565, EC 1.5.8.4). Catalysed by dimethylglycine dehydrogenase: DMGDH (108799972).
Step 3: Sarcosine => Glycine. Sarcosine + Tetrahydrofolate + Electron-transferring flavoprotein <=> Glycine + 5,10-Methylenetetrahydrofolate + Reduced electron-transferring flavoprotein (R00611, EC 1.5.8.3). Catalysed by sarcosine dehydrogenase: 108793117.

Reaction sequence 5
Step 1: L-Arginine => Guanidinoacetate. L-Arginine + Glycine <=> L-Ornithine + Guanidinoacetate (R00565, EC 2.1.4.1). Catalysed by glycine amidinotransferase: GATM (108804813).
Step 2: Guanidinoacetate => Creatine. S-Adenosyl-L-methionine + Guanidinoacetate <=> S-Adenosyl-L-homocysteine + Creatine (R01883, EC 2.1.1.2). Catalysed by guanidinoacetate N-methyltransferase: GAMT (108792400).
Step 3: Creatine => Phosphocreatine. ATP + Creatine <=> ADP + Phosphocreatine (R01881, EC 2.7.3.2). Catalysed by creatine kinase: CKB (108787134), CKMT1A (108795620); creatine kinase M-type: 108803969.
Step 4: Phosphocreatine => Creatinine. Phosphocreatine <=> Creatinine + Orthophosphate (R07420). Non-enzymatic.

Reaction sequence 6 (genes listed for only part of it)
Step 1: Betaine => N,N-Dimethylglycine. Reaction R13016. No gene is listed for this step.
Step 2: N,N-Dimethylglycine => Sarcosine. Reaction R01565 (DMGDH), as in step 2 of reaction sequence 4.
Step 3: Sarcosine => Glycine. Sarcosine + H2O + Oxygen <=> Glycine + Formaldehyde + Hydrogen peroxide (R00610, EC 1.5.3.1). Catalysed by sarcosine oxidase / L-pipecolate oxidase: PIPOX (108792615).
Step 4: Glycine <=> L-Serine. 5,10-Methylenetetrahydrofolate + Glycine + H2O <=> Tetrahydrofolate + L-Serine (R00945, EC 2.1.2.1). Catalysed by glycine hydroxymethyltransferase: SHMT1 (108797673), SHMT2 (108797778).
Step 5: L-Serine => Pyruvate. L-Serine <=> Pyruvate + Ammonia (R00220, EC 4.3.1.17, 4.3.1.19). Catalysed by threonine dehydratase: 108801539; L-serine/L-threonine ammonia-lyase: SDSL (108790339), SDS (108790416).

Further reactions
* L-Cystathionine <=> L-Cysteine. L-Cystathionine + H2O <=> L-Cysteine + Ammonia + 2-Oxobutanoate (R01001, EC 4.4.1.1). Catalysed by cystathionine gamma-lyase: CTH (108804937).
* L-Threonine <=> Glycine. L-Threonine <=> Glycine + Acetaldehyde (R00751, EC 4.1.2.48). Catalysed by threonine aldolase: 108801437.
* Glycine => Glyoxylate. Glycine + H2O + Oxygen <=> Glyoxylate + Ammonia + Hydrogen peroxide (R00366, EC 1.4.3.3). Catalysed by D-amino-acid oxidase: DAO (108790561).
* Glycine <=> Sarcosine. S-Adenosyl-L-methionine + Glycine <=> S-Adenosyl-L-homocysteine + Sarcosine (R00367, EC 2.1.1.20). Catalysed by glycine N-methyltransferase: 108803755.
* Glycine <=> L-2-Amino-3-oxobutanoic acid. Acetyl-CoA + Glycine <=> CoA + L-2-Amino-3-oxobutanoic acid (R00371, EC 2.3.1.29). Catalysed by glycine C-acetyltransferase: GCAT (108794450).
* Aminoacetone => Methylglyoxal. Aminoacetone + H2O + Oxygen <=> Methylglyoxal + Ammonia + Hydrogen peroxide (R02529, EC 1.4.3.21, 1.4.3.4). Catalysed by monoamine oxidase: 108794708, 108800634; primary-amine oxidase: 108793520.
* Glycine <=> Glyoxylate. Glycine + 2-Oxoglutarate <=> Glyoxylate + L-Glutamate (R00372, EC 2.6.1.44). Catalysed by alanine-glyoxylate transaminase / (R)-3-amino-2-methylpropionate-pyruvate transaminase: AGXT2 (108792653); alanine-glyoxylate transaminase / serine-glyoxylate transaminase / serine-pyruvate transaminase: AGXT (108796432).
* Glycine => 5-Aminolevulinate. Succinyl-CoA + Glycine <=> 5-Aminolevulinate + CoA + CO2 (R00830, EC 2.3.1.37). Catalysed by 5-aminolevulinate synthase: ALAS1 (108794415), ALAS2 (108797519), 108802501.
* Glycine <=> L-Allothreonine. L-Allothreonine <=> Glycine + Acetaldehyde (R06171, EC 4.1.2.48). Catalysed by threonine aldolase: 108801437.
* L-Threonine => 2-Oxobutanoate. L-Threonine <=> 2-Oxobutanoate + Ammonia (R00996, EC 4.3.1.19). Catalysed by threonine dehydratase: 108801539; L-serine/L-threonine ammonia-lyase: SDSL, SDS.
* L-Threonine => L-2-Amino-3-oxobutanoic acid. L-Threonine + NAD+ <=> L-2-Amino-3-oxobutanoic acid + NADH + H+ (R01465, EC 1.1.1.103). Catalysed by threonine 3-dehydrogenase: 108802096.
* L-Serine <=> Hydroxypyruvate. L-Serine + Pyruvate <=> Hydroxypyruvate + L-Alanine (R00585, EC 2.6.1.51). Catalysed by alanine-glyoxylate transaminase / serine-glyoxylate transaminase / serine-pyruvate transaminase: AGXT.
* L-Serine <=> Glycine. L-Serine + Glyoxylate <=> Hydroxypyruvate + Glycine (R00588, EC 2.6.1.45). Catalysed by alanine-glyoxylate transaminase / serine-glyoxylate transaminase / serine-pyruvate transaminase: AGXT.
* L-Serine <=> D-Serine (R00589, EC 5.1.1.18). Catalysed by serine racemase: SRR (108787564).
* D-Glycerate => 2-Phospho-D-glycerate. D-Glycerate + ATP <=> 2-Phospho-D-glycerate + ADP (R08572, EC 2.7.1.165). Catalysed by glycerate 2-kinase: GLYCTK (108793425).
* 2-Phospho-D-glycerate <=> 3-Phospho-D-glycerate (R01518, EC 5.4.2.11). Catalysed by 2,3-bisphosphoglycerate-dependent phosphoglycerate mutase: PGAM2 (108785595), PGAM1 (108800789); bisphosphoglycerate/phosphoglycerate mutase: BPGM (108792024).

Name of this pathway: Glycine, serine and threonine metabolism - Nanorana parkeri (Xizang Plateau frog)
KEGG pathway npr00260
Class: Metabolism > Amino acid metabolism

Modules complete in this genome
* Serine biosynthesis, glycerate-3P => serine (M00020)
* Creatine pathway (M00047)
* Betaine biosynthesis, choline => betaine (M00555)
* Glycine cleavage system (M00621)
* Betaine metabolism, animals, betaine => glycine (M00974)
